Pathway: Flagellar assembly - Rhizobium indicum
KEGG pathway rii02040
Organism: Rhizobium indicum (Prokaryotes > Bacteria > Alphaproteobacteria > Rhizobium)
Projected from a reference pathway through KEGG orthologs, so not all of it need apply to this organism.
Class: Cellular Processes > Cell motility

Genes
- fliE (FFM53_009605): flagellar hook-basal body complex protein FliE [K02408]
- fliF (FFM53_009675): flagellar M-ring protein FliF [K02409]
- fliG (FFM53_009650): flagellar motor switch protein FliG [K02410]
- fliI (FFM53_009625): flagellar protein export ATPase FliI [K02412; EC 7.4.2.8]
- FFM53_009575: flagellar basal body-associated FliL family protein [K02415]
- FFM53_009640: flagellar motor switch protein FliM [K02416]
- fliN (FFM53_009645): flagellar motor switch protein FliN [K02417]
- fliP (FFM53_009570): flagellar type III secretion system pore protein FliP [K02419]
- fliQ (FFM53_009480): flagellar biosynthetic protein FliQ [K02420]
- fliR (FFM53_009470): flagellar type III secretion system protein FliR [K02421]
- flhA (FFM53_009475): flagellar biosynthesis protein FlhA [K02400]
- flhB (FFM53_009655): flagellar biosynthesis protein FlhB [K02401]
- flgA (FFM53_009595): flagellar basal body P-ring formation protein FlgA [K02386]
- flgB (FFM53_009615): flagellar basal body rod protein FlgB [K02387]
- flgC (FFM53_009610): flagellar basal body rod protein FlgC [K02388]
- flgD (FFM53_009485): flagellar hook assembly protein FlgD [K02389]
- FFM53_009510: flagellar hook protein FlgE [K02390]
- FFM53_026005: flagellar hook protein FlgE [K02390]
- flgF (FFM53_009630): flagellar basal-body rod protein FlgF [K02391]
- flgG (FFM53_009600): flagellar basal-body rod protein FlgG [K02392]
- FFM53_009580: flagellar basal body L-ring protein FlgH [K02393]
- FFM53_009590: flagellar basal body P-ring protein FlgI [K02394]
- FFM53_009460: rod-binding protein [K02395]
- flgK (FFM53_009505): flagellar hook-associated protein FlgK [K02396]
- flgK (FFM53_026010): flagellar hook-associated protein FlgK [K02396]
- FFM53_009500: flagellar hook-associated family protein [K02397]
- FFM53_026015: flagellar hook-associated family protein [K02397]
- FFM53_009545: flagellin [K02406]
- FFM53_009550: flagellin [K02406]
- FFM53_009555: flagellin [K02406]
- FFM53_009560: flagellin [K02406]
- FFM53_013390: flagellin [K02406]
- FFM53_021065: flagellin
